8010 (GEMsforTrophicLevels): Beta oxidation of di-unsaturated fatty acids (n-6) (mitochondrial)
Organism: Esox lucius
19 reactions and 16 genes.

1. HMR_3275, EC 1.3.8.7, 1.3.8.8, 1.3.8.9, 1.3.99.-
   FAD + linoleoyl-CoA -> FADH2 + trans,cis,cis-2,9,12-octadecatrienoyl-CoA  (mitochondria)
   Genes: acadl or acadvl or acadm or acad9
   Evidence: PMID 8973539, 10407780, 11356167

2. HMR_3277, EC 4.2.1.17
   H2O + trans,cis,cis-2,9,12-octadecatrienoyl-CoA -> (3S)-3-hydroxylinoleoyl-CoA  (mitochondria)
   Genes: hadhab and echs1 and ehhadh
   Evidence: PMID 9920399, 10407780, 7923814, 9568246

3. HMR_3278, EC 1.1.1.35, 1.1.1.211
   (3S)-3-hydroxylinoleoyl-CoA + NAD+ -> 3-oxolinoleoyl-CoA + H+ + NADH  (mitochondria)
   Genes: hadhab and hadh and hsd17b10
   Evidence: PMID 7846063

4. HMR_3279, EC 2.3.1.16, 1.1.1.211
   3-oxolinoleoyl-CoA + CoA -> acetyl-CoA + cis,cis-palmito-7,10-dienoyl-CoA  (mitochondria)
   Genes: hadhab and hadhb and acaa2
   Evidence: PMID 10407780, 9920399, 7923814, 9568246

5. HMR_3280, EC 1.3.8.7, 1.3.8.8, 1.3.8.9, 1.3.99.-
   cis,cis-palmito-7,10-dienoyl-CoA + FAD -> FADH2 + trans,cis,cis-2,7,10-hexadecatrienoyl-CoA  (mitochondria)
   Genes: acadl or acadvl or acadm or acad9
   Evidence: PMID 8973539, 10407780, 11356167

6. HMR_3281, EC 4.2.1.17
   H2O + trans,cis,cis-2,7,10-hexadecatrienoyl-CoA -> (3S)-3-hydroxy-cis,cis-palmito-7,10-dienoyl-CoA  (mitochondria)
   Genes: hadhab and echs1 and ehhadh
   Evidence: PMID 9920399, 9568246, 7923814, 10407780, 7775433

7. HMR_3282, EC 1.1.1.35, 1.1.1.211
   (3S)-3-hydroxy-cis,cis-palmito-7,10-dienoyl-CoA + NAD+ -> 3-oxo-cis,cis-7,10-hexadecadienoyl-CoA + H+ + NADH  (mitochondria)
   Genes: hadhab and hadh and hsd17b10
   Evidence: PMID 10407780, 7775433

8. HMR_3283, EC 2.3.1.16, 1.1.1.211
   3-oxo-cis,cis-7,10-hexadecadienoyl-CoA + CoA -> acetyl-CoA + cis,cis-myristo-5,8-dienoyl-CoA  (mitochondria)
   Genes: hadhab and hadhb and acaa2
   Evidence: PMID 10407780, 9568246, 7923814, 9920399, 7775433

9. HMR_3284, EC 1.3.8.7, 1.3.8.8, 1.3.8.9, 1.3.99.-
   cis,cis-myristo-5,8-dienoyl-CoA + FAD -> FADH2 + trans-2-cis,cis-5,8-tetradecatrienoyl-CoA  (mitochondria)
   Genes: acadl or acadvl or acadm or acad9
   Evidence: PMID 8973539, 10407780, 11356167

10. HMR_3285, EC 4.2.1.17
   H2O + trans-2-cis,cis-5,8-tetradecatrienoyl-CoA -> 3(S)-hydroxy-(5Z,8Z)-tetradecadienoyl-CoA  (mitochondria)
   Genes: hadhab and echs1 and ehhadh

11. HMR_3286, EC 1.1.1.35, 1.1.1.211
   3(S)-hydroxy-(5Z,8Z)-tetradecadienoyl-CoA + NAD+ -> 3-oxo-cis,cis-5,8-tetradecadienoyl-CoA + H+ + NADH  (mitochondria)
   Genes: hadhab and hadh and hsd17b10

12. HMR_3287, EC 2.3.1.16, 1.1.1.211
   3-oxo-cis,cis-5,8-tetradecadienoyl-CoA + CoA -> acetyl-CoA + cis,cis-3,6-dodecadienoyl-CoA  (mitochondria)
   Genes: hadhab and hadhb and acaa2

13. HMR_3288, EC 5.3.3.8, 5.3.3.-
   cis,cis-3,6-dodecadienoyl-CoA -> trans,cis-lauro-2,6-dienoyl-CoA  (mitochondria)
   Genes: eci2 or ehhadh or eci1 or ech1
   Evidence: PMID 10407780

14. HMR_3290, EC 4.2.1.17
   H2O + trans,cis-lauro-2,6-dienoyl-CoA -> (3S)-3-hydroxydodec-cis-6-enoyl-CoA  (mitochondria)
   Genes: hadhab and echs1 and ehhadh
   Evidence: PMID 9920399, 10407780, 7923814, 9568246

15. HMR_3292, EC 1.1.1.35, 1.1.1.211
   (3S)-3-hydroxydodec-cis-6-enoyl-CoA + NAD+ -> 3-oxolaur-6-cis-enoyl-CoA + H+ + NADH  (mitochondria)
   Genes: hadhab and hadh and hsd17b10

16. HMR_3293, EC 2.3.1.16, 1.1.1.211
   3-oxolaur-6-cis-enoyl-CoA + CoA -> 4-cis-decenoyl-CoA + acetyl-CoA  (mitochondria)
   Genes: hadhab and hadhb and acaa2
   Evidence: PMID 7923814, 9920399, 10407780, 9568246

17. HMR_3294, EC 1.3.8.7, 1.3.8.8, 1.3.8.9, 1.3.99.-
   4-cis-decenoyl-CoA + FAD -> 2-trans-4-cis-decadienoyl-CoA + FADH2  (mitochondria)
   Genes: acadl or acadvl or acadm or acad9
   Evidence: PMID 8973539, 10407780, 11356167

18. 2, 4-Dienoyl Coenzyme A Reductase (NADPH) (HMR_3296), EC 1.3.1.34
   2-trans-4-cis-decadienoyl-CoA + H+ + NADH -> NAD+ + trans-3-decenoyl-CoA  (mitochondria)
   Genes: decr1 or decr2
   Evidence: PMID 7775433, 11356164

19. HMR_3298, EC 5.3.3.8
   (2E)-decenoyl-CoA <-> trans-3-decenoyl-CoA  (mitochondria)
   Genes: eci2 or eci1
   Evidence: PMID 11356164, 7775433

Genes: acadl, acadvl, acadm, acad9, hadhab, echs1, ehhadh, hadh, hsd17b10, hadhb, acaa2, eci2, eci1, ech1, decr1, decr2